Pathway: Alanine, aspartate and glutamate metabolism - Brevundimonas vitis
KEGG pathway bvit00250
Organism: Brevundimonas vitis (Prokaryotes > Bacteria > Alphaproteobacteria > Brevundimonas)
Genes are placed on KEGG's reference pathway by orthology. The organism may not use every step.
Class: Metabolism > Amino acid metabolism

Reactions
* Succinate semialdehyde => Succinate. Succinate semialdehyde + NAD+ + H2O <=> Succinate + NADH + H+ (R00713, EC 1.2.1.16). Catalysed by succinate-semialdehyde dehydrogenase / glutarate-semialdehyde dehydrogenase: JIP62_10895, JIP62_11175.
* Succinate semialdehyde => Succinate. Succinate semialdehyde + NADP+ + H2O <=> Succinate + NADPH + H+ (R00714, EC 1.2.1.16, 1.2.1.79). Catalysed by succinate-semialdehyde dehydrogenase / glutarate-semialdehyde dehydrogenase: JIP62_10895, JIP62_11175.
* L-Glutamate <=> Ammonia + 2-Oxoglutarate. L-Glutamate + NAD+ + H2O <=> 2-Oxoglutarate + Ammonia + NADH + H+ (R00243, EC 1.4.1.2). Catalysed by glutamate dehydrogenase: JIP62_08720.
* L-Glutamate <=> Ammonia + 2-Oxoglutarate. L-Glutamate + NADP+ + H2O <=> 2-Oxoglutarate + Ammonia + NADPH + H+ (R00248, EC 1.4.1.13). Catalysed by glutamate synthase (NADPH) large chain: gltB (JIP62_05120); glutamate synthase (NADPH) small chain: JIP62_05125.
* L-Glutamine + 2-Oxoglutarate => L-Glutamate. 2 L-Glutamate + NADP+ <=> L-Glutamine + 2-Oxoglutarate + NADPH + H+ (R00114, EC 1.4.1.13). Catalysed by glutamate synthase (NADPH) large chain: gltB; glutamate synthase (NADPH) small chain: JIP62_05125.
* L-Glutamate => L-Glutamine. ATP + L-Glutamate + Ammonia <=> ADP + Orthophosphate + L-Glutamine (R00253, EC 6.3.1.2). Catalysed by glutamine synthetase: glnA (JIP62_03735).
* L-Glutamine => Ammonia + L-Glutamate. L-Glutamine + H2O <=> L-Glutamate + Ammonia (R00256, EC 3.5.1.2, 6.3.5.5). Catalysed by carbamoyl-phosphate synthase large subunit: carB (JIP62_10800); carbamoyl-phosphate synthase small subunit: carA (JIP62_10840); phosphoribosylformylglycinamidine synthase subunit PurQ / glutaminase: purQ (JIP62_05350).
* L-Glutamine => Carbamoyl phosphate. 2 ATP + L-Glutamine + HCO3- + H2O <=> 2 ADP + Orthophosphate + L-Glutamate + Carbamoyl phosphate (R00575, EC 6.3.5.5). Catalysed by carbamoyl-phosphate synthase large subunit: carB; carbamoyl-phosphate synthase small subunit: carA.
* L-Glutamine => D-Glucosamine 6-phosphate. L-Glutamine + D-Fructose 6-phosphate <=> L-Glutamate + D-Glucosamine 6-phosphate (R00768, EC 2.6.1.16). Catalysed by glutamine---fructose-6-phosphate transaminase (isomerizing): glmS (JIP62_07220).
* L-Glutamine => 5-Phosphoribosylamine. 5-Phosphoribosylamine + Diphosphate + L-Glutamate <=> L-Glutamine + 5-Phospho-alpha-D-ribose 1-diphosphate + H2O (R01072, EC 2.4.2.14). Catalysed by amidophosphoribosyltransferase: JIP62_14050.
* (S)-1-Pyrroline-5-carboxylate <=> L-Glutamate. (S)-1-Pyrroline-5-carboxylate + NAD+ + 2 H2O <=> L-Glutamate + NADH + H+ (R00707, EC 1.2.1.88). Catalysed by RHH-type transcriptional regulator, proline utilization regulon repressor / proline dehydrogenase / delta 1-pyrroline-5-carboxylate dehydrogenase: putA (JIP62_09415).
* (S)-1-Pyrroline-5-carboxylate <=> L-Glutamate. (S)-1-Pyrroline-5-carboxylate + NADP+ + 2 H2O <=> L-Glutamate + NADPH + H+ (R00708, EC 1.2.1.88). Catalysed by RHH-type transcriptional regulator, proline utilization regulon repressor / proline dehydrogenase / delta 1-pyrroline-5-carboxylate dehydrogenase: putA.
* Pyruvate => L-Alanine. L-Alanine + NAD+ + H2O <=> Pyruvate + Ammonia + NADH + H+ (R00396, EC 1.4.1.1). Catalysed by alanine dehydrogenase: ald (JIP62_10875).
* L-Aspartate <=> Oxaloacetate. L-Aspartate + 2-Oxoglutarate <=> Oxaloacetate + L-Glutamate (R00355, EC 2.6.1.1). Catalysed by aspartate aminotransferase: JIP62_14630.
* L-Aspartate => Oxaloacetate. L-Aspartate + H2O + Oxygen <=> Oxaloacetate + Ammonia + Hydrogen peroxide (R00357, EC 1.4.3.16). Catalysed by L-aspartate oxidase: JIP62_10690.
* L-Asparagine => L-Aspartate. L-Asparagine + H2O <=> L-Aspartate + Ammonia (R00485, EC 3.5.1.1). Catalysed by L-asparaginase / beta-aspartyl-peptidase: JIP62_09970.
* L-Aspartate <=> D-Aspartate (R00491, EC 5.1.1.13). Catalysed by aspartate racemase: JIP62_06450.
* L-Aspartate <=> L-Asparagine. ATP + L-Aspartate + L-Glutamine + H2O <=> AMP + Diphosphate + L-Asparagine + L-Glutamate (R00578, EC 6.3.5.4). Catalysed by asparagine synthase (glutamine-hydrolysing): JIP62_05065, JIP62_14935, JIP62_14970.
* L-Aspartate => N6-(1,2-Dicarboxyethyl)-AMP. GTP + IMP + L-Aspartate <=> GDP + Orthophosphate + N6-(1,2-Dicarboxyethyl)-AMP (R01135, EC 6.3.4.4). Catalysed by adenylosuccinate synthase: JIP62_05475.
* N6-(1,2-Dicarboxyethyl)-AMP => Fumarate. N6-(1,2-Dicarboxyethyl)-AMP <=> Fumarate + AMP (R01083, EC 4.3.2.2). Catalysed by adenylosuccinate lyase: JIP62_05305.
* L-Aspartate => N-Carbamoyl-L-aspartate. Carbamoyl phosphate + L-Aspartate <=> Orthophosphate + N-Carbamoyl-L-aspartate (R01397, EC 2.1.3.2). Catalysed by aspartate carbamoyltransferase catalytic subunit: JIP62_03700.
* L-Aspartate => N-(L-Arginino)succinate. ATP + L-Citrulline + L-Aspartate <=> AMP + Diphosphate + N-(L-Arginino)succinate (R01954, EC 6.3.4.5). Catalysed by argininosuccinate synthase: JIP62_09680.
* N-(L-Arginino)succinate => Fumarate. N-(L-Arginino)succinate <=> Fumarate + L-Arginine (R01086, EC 4.3.2.1). Catalysed by argininosuccinate lyase: argH (JIP62_06885).
